Nicotinate and nicotinamide metabolism - Etheostoma cragini (Arkansas darter)
KEGG pathway ecra00760
Organism: Etheostoma cragini (Arkansas darter) (Eukaryotes > Animals > Fishes > other Teleostei)
The steps and any description are KEGG's general ones. This genome's genes are matched to them by orthology.
Class: Metabolism > Metabolism of cofactors and vitamins

NAD biosynthesis, aspartate => quinolinate => NAD (module M00115, partly present)
1. L-Aspartate => Iminoaspartate. L-Aspartate + NAD+ <=> Iminoaspartate + NADH + H+ (R07410, EC 1.4.1.21). Catalysed by aspartate dehydrogenase: aspdh (117958356). Alternatively: L-Aspartate + NADP+ <=> Iminoaspartate + NADPH + H+ (R07407, EC 1.4.1.21). Catalysed by aspartate dehydrogenase: aspdh.
2. Iminoaspartate => Quinolinate. Reaction R04292. No gene is listed for this step.
3. Quinolinate => Nicotinate D-ribonucleotide. Nicotinate D-ribonucleotide + Diphosphate + CO2 <=> Quinolinate + 5-Phospho-alpha-D-ribose 1-diphosphate (R03348, EC 2.4.2.19). Catalysed by nicotinate-nucleotide pyrophosphorylase (carboxylating): 117936314.
4. Nicotinate D-ribonucleotide <=> Deamino-NAD+. ATP + Nicotinate D-ribonucleotide <=> Diphosphate + Deamino-NAD+ (R03005, EC 2.7.7.1, 2.7.7.18). Catalysed by nicotinamide mononucleotide adenylyltransferase: nmnat1 (117948080), nmnat2 (117953903), 117954041.
5. Deamino-NAD+ => NAD+. ATP + Deamino-NAD+ + L-Glutamine + H2O <=> AMP + Diphosphate + NAD+ + L-Glutamate (R00257, EC 6.3.5.1). Catalysed by NAD+ synthase (glutamine-hydrolysing): nadsyn1 (117942367).

Further reactions
* Nicotinate D-ribonucleotide <=> Nicotinate. Nicotinate D-ribonucleotide + Diphosphate + ADP + Orthophosphate <=> Nicotinate + 5-Phospho-alpha-D-ribose 1-diphosphate + ATP + H2O + H+ (R01724, EC 6.3.4.21). Catalysed by nicotinate phosphoribosyltransferase: naprt (117949913).
* Nicotinate D-ribonucleotide => Nicotinate D-ribonucleoside. Nicotinate D-ribonucleotide + H2O <=> Nicotinate D-ribonucleoside + Orthophosphate (R03346, EC 3.1.3.5). Catalysed by 5'-nucleotidase: 117936146, 117937424, nt5c2b (117937513), nt5c1aa (117956663), nt5c2l1 (117959382), nt5c2a (117960343), 117961717; 5'-nucleotidase: 117936277, nt5e (117961294).
* Nicotinate D-ribonucleoside <=> Nicotinate. Nicotinate D-ribonucleoside + Orthophosphate <=> Nicotinate + alpha-D-Ribose 1-phosphate + H+ (R02295, EC 2.4.2.1). Catalysed by purine-nucleoside phosphorylase: pnp5a (117934709), pnp4a (117942690), pnp6 (117948509), pnp5b (117953662).
* Nicotinate D-ribonucleoside => Nicotinate D-ribonucleotide. Nicotinate D-ribonucleotide + ADP <=> Nicotinate D-ribonucleoside + ATP (R03347, EC 2.7.1.173). Catalysed by nicotinamide/nicotinate riboside kinase: 117944299, mibp2 (117947140), mibp (117950369), 117954216.
* Deamino-NAD+ => Nicotinate D-ribonucleotide. Deamino-NAD+ + H2O <=> AMP + Nicotinate D-ribonucleotide (R03004, EC 3.6.1.22, 3.6.1.9). Catalysed by ectonucleotide pyrophosphatase/phosphodiesterase family member 1/3: 117956460, enpp1 (117961898); NAD+ diphosphatase: nudt12 (117944411).
* NAD+ => Nicotinamide. NAD+ + H2O <=> Nicotinamide + ADP-ribose (R00102, EC 3.2.2.6). Catalysed by ADP-ribosyl cyclase 1: 117937835, 117937841; NAD(+) hydrolase SARM1: sarm1 (117939982).
* 1-Methylnicotinamide => N1-Methyl-4-pyridone-5-carboxamide. 1-Methylnicotinamide + Oxygen + H2O <=> N1-Methyl-4-pyridone-5-carboxamide + Hydrogen peroxide + H+ (R04085, EC 1.2.3.1). Catalysed by aldehyde oxidase: aox6 (117939455).
* 1-Methylnicotinamide => N1-Methyl-2-pyridone-5-carboxamide. 1-Methylnicotinamide + Oxygen + H2O <=> N1-Methyl-2-pyridone-5-carboxamide + Hydrogen peroxide + H+ (R08408, EC 1.2.3.1). Catalysed by aldehyde oxidase: aox6.
* NAD+ => Nicotinamide D-ribonucleotide. NAD+ + H2O <=> AMP + Nicotinamide D-ribonucleotide (R00103, EC 3.6.1.22, 3.6.1.9). Catalysed by ectonucleotide pyrophosphatase/phosphodiesterase family member 1/3: 117956460, enpp1; NAD+ diphosphatase: nudt12.
* Nicotinamide D-ribonucleotide <=> NAD+. ATP + Nicotinamide D-ribonucleotide <=> Diphosphate + NAD+ (R00137, EC 2.7.7.1, 2.7.7.18). Catalysed by nicotinamide mononucleotide adenylyltransferase: nmnat1, nmnat2, 117954041.
* NAD+ => NADP+. ATP + NAD+ <=> ADP + NADP+ (R00104, EC 2.7.1.23). Catalysed by NAD+ kinase: nadka (117947542), nadkb (117953578), nadk2 (117959232).
* NADP+ => Nicotinamide. NADP+ + Nicotinate <=> Nicotinamide + Nicotinic acid adenine dinucleotide phosphate (R00119, EC 2.4.99.20). Catalysed by ADP-ribosyl cyclase 1: 117937835, 117937841.
* NAD+ => Nicotinamide. NAD+ + Histone N6-acetyl-L-lysine + H2O <=> Nicotinamide + Histone-L-lysine + O-Acetyl-ADP-ribose + H+ (R10633, EC 2.3.1.286). Catalysed by NAD-dependent protein deacetylase sirtuin 1: sirt1 (117960531); NAD-dependent protein deacetylase sirtuin 2: sirt2 (117941855); NAD-dependent protein deacetylase sirtuin 3: sirt3 (117941237), si:dkey-103i16.6 (117949565); NAD-dependent protein deacetylase/lipoamidase sirtuin 4: sirt4 (117943889); NAD-dependent protein deacetylase sirtuin 5: 117951035, 117954025; NAD-dependent protein deacetylase sirtuin 6: sirt6 (117954569); NAD-dependent protein deacetylase sirtuin 7: sirt7 (117959172).
* NAD+ => Nicotinamide. NAD+ + Protein N6-acetyl-L-lysine + H2O <=> Nicotinamide + Protein lysine + O-Acetyl-ADP-ribose + H+ (R10634, EC 2.3.1.286). Catalysed by NAD-dependent protein deacetylase sirtuin 1: sirt1; NAD-dependent protein deacetylase sirtuin 2: sirt2; NAD-dependent protein deacetylase sirtuin 3: sirt3, si:dkey-103i16.6; NAD-dependent protein deacetylase/lipoamidase sirtuin 4: sirt4; NAD-dependent protein deacetylase sirtuin 5: 117951035, 117954025; NAD-dependent protein deacetylase sirtuin 6: sirt6; NAD-dependent protein deacetylase sirtuin 7: sirt7.
* NAD+ <=> NADP+. NADPH + NAD+ + H+ <=> NADP+ + NADH + H+ (R13176, EC 7.1.1.1). Catalysed by proton-translocating NAD(P)+ transhydrogenase: 117944065, nnt (117959243).
* Nicotinamide D-ribonucleotide <=> Nicotinamide. Nicotinamide D-ribonucleotide + Diphosphate <=> Nicotinamide + 5-Phospho-alpha-D-ribose 1-diphosphate (R01271, EC 2.4.2.12). Catalysed by nicotinamide phosphoribosyltransferase: nampt1 (117938391), nampt2 (117943068).
* Nicotinamide D-ribonucleotide => Nicotinamide-beta-riboside. Nicotinamide D-ribonucleotide + H2O <=> Nicotinamide-beta-riboside + Orthophosphate (R02323, EC 3.1.3.5). Catalysed by 5'-nucleotidase: 117936146, 117937424, nt5c2b, nt5c1aa, nt5c2l1, nt5c2a, 117961717; 5'-nucleotidase: 117936277, nt5e.
* Nicotinamide-beta-riboside <=> Nicotinamide. Nicotinamide-beta-riboside + Orthophosphate <=> Nicotinamide + alpha-D-Ribose 1-phosphate (R02294, EC 2.4.2.1). Catalysed by purine-nucleoside phosphorylase: pnp5a, pnp4a, pnp6, pnp5b.
* Nicotinamide-beta-riboside => Nicotinamide D-ribonucleotide. ATP + Nicotinamide-beta-riboside <=> ADP + Nicotinamide D-ribonucleotide (R02324, EC 2.7.1.22). Catalysed by nicotinamide/nicotinate riboside kinase: 117944299, mibp2, mibp, 117954216.

Modules complete in this genome
* NAD biosynthesis, tryptophan => quinolinate => NAD (M00912)
